# RNA processing > pre-RNA splicing > spliceosome assembly and disassembly > RNA helicase activities

Organism: Marchantia polymorpha
Source: MapMan bin assignment (MapMan store resource 538)

RNA processing > pre-RNA splicing > spliceosome assembly and disassembly > RNA helicase activities > RNA helicase (Sub2) (1):
- mapoly0029s0012

RNA processing > pre-RNA splicing > spliceosome assembly and disassembly > RNA helicase activities > RNA helicase (Prp5) (1):
mapoly0043s0067

RNA processing > pre-RNA splicing > spliceosome assembly and disassembly > RNA helicase activities > RNA helicase (Brr2) (2):
- mapoly0046s0099
- mapoly0043s0081

RNA processing > pre-RNA splicing > spliceosome assembly and disassembly > RNA helicase activities > RNA helicase (Prp2) (1):
- mapoly0054s0103

RNA processing > pre-RNA splicing > spliceosome assembly and disassembly > RNA helicase activities > RNA helicase (Prp16) (1):
mapoly0074s0050

RNA processing > pre-RNA splicing > spliceosome assembly and disassembly > RNA helicase activities > RNA helicase (Prp22) (1):
- mapoly0164s0016

Identifier: 16.1.5.1
Parent bin: RNA processing > pre-RNA splicing > spliceosome assembly and disassembly
Child terms with annotated genes: RNA processing > pre-RNA splicing > spliceosome assembly and disassembly > RNA helicase activities > RNA helicase (Sub2) (1); RNA processing > pre-RNA splicing > spliceosome assembly and disassembly > RNA helicase activities > RNA helicase (Prp5) (1); RNA processing > pre-RNA splicing > spliceosome assembly and disassembly > RNA helicase activities > RNA helicase (Brr2) (2); RNA processing > pre-RNA splicing > spliceosome assembly and disassembly > RNA helicase activities > RNA helicase (Prp2) (1); RNA processing > pre-RNA splicing > spliceosome assembly and disassembly > RNA helicase activities > RNA helicase (Prp16) (1); RNA processing > pre-RNA splicing > spliceosome assembly and disassembly > RNA helicase activities > RNA helicase (Prp22) (1)
